Clusters of the STRING functional association network
Organism: Cucumis sativus
Each line gives the genes, then the name.

Csa_7G023940, Csa_6G109640, Csa_6G290270, Csa_6G507470, Csa_5G503610, Csa_3G891660, Csa_1G038890 -> Mixed, incl. Interactor of constitutive active ROPs, and Protein BPS1, chloroplastic
Csa_6G078550, Csa_6G446410, Csa_3G687740, Csa_2G431090, Csa_1G561950, Csa_1G652260 -> Sigma-70 region 3, and Peptide chain release factor 2
Csa_7G452040, Csa_6G127330, Csa_3G751470, Csa_3G849930, Csa_2G171820, Csa_2G036080, Csa_2G076000, Csa_2G384970, Csa_2G401480, Csa_1G042780 -> Mixed, incl. SRC2/BAP, C2 domain, and Phytolongin
Csa_3G751470, Csa_2G171820, Csa_2G076000, Csa_2G384970, Csa_2G401480 -> Phytolongin, and SRC2/BAP, C2 domain
Csa_7G103790, Csa_7G104800, Csa_7G023950, Csa_7G071450, Csa_7G389490, Csa_3G114450, Csa_3G391380, Csa_3G184040, Csa_3G811580, Csa_3G890100 -> Mixed, incl. CPSF6/7 family, and QWRF family
Csa_7G023950, Csa_7G071450, Csa_3G114450, Csa_3G184040, Csa_3G811580 -> Mixed, incl. QWRF family, and KIP1-like protein
Csa_7G103790, Csa_7G104800, Csa_7G389490, Csa_3G391380, Csa_3G890100 -> CPSF6/7 family, and Transcription factor AIB/MYC-like
Csa_7G427100, Csa_6G009380, Csa_6G094710, Csa_6G476650, Csa_6G502820, Csa_5G639500, Csa_4G012380, Csa_4G056520, Csa_3G444600, Csa_3G454120, Csa_2G248720, Csa_1G033080, Csa_2G360040 -> Mixed, incl. Protein LAZY1, and Protein LONGIFOLIA 1/2
Csa_7G427100, Csa_6G094710, Csa_5G639500, Csa_4G012380, Csa_3G444600, Csa_3G454120, Csa_2G360040 -> Mixed, incl. Protein LAZY1, and Protein LONGIFOLIA 1/2
Csa_7G073460, Csa_7G027280, Csa_7G339690, Csa_6G027440, Csa_6G107910, Csa_5G607470, Csa_4G638390, Csa_4G648530, Csa_3G005590, Csa_3G180360, Csa_3G258120, Csa_2G348840, Csa_2G350300, Csa_1G015680, Csa_1G097650 -> Mostly uncharacterized, incl. Protein WVD2-like 7, and Protein BREVIS RADIX-like
Csa_7G027280, Csa_6G027440, Csa_4G638390, Csa_4G648530, Csa_3G180360, Csa_3G258120, Csa_1G015680 -> Mixed, incl. LIM-domain binding protein, and SBP domain
Csa_7G073460, Csa_7G339690, Csa_3G005590, Csa_2G348840, Csa_1G097650 -> Mixed, incl. Protein BREVIS RADIX-like, and Protein of unknown function DUF1635
Csa_7G240140, Csa_7G419540, Csa_6G118870, Csa_6G127440, Csa_6G410000, Csa_6G519670, Csa_6G510300, Csa_5G162030, Csa_5G481620, Csa_6G518360, Csa_5G222470, Csa_5G622500, Csa_5G590080, Csa_4G620590, Csa_4G416180, Csa_3G002810, Csa_3G119740, Csa_3G730170, Csa_2G010190, Csa_2G165680, Csa_2G356630, Csa_1G013760, Csa_1G039890, Csa_1G014360, Csa_1G265080, Csa_1G045750 -> Mostly uncharacterized, incl. PHR1-like, and Probable zinc-ribbon domain
Csa_7G240140, Csa_6G118870, Csa_6G127440, Csa_6G510300, Csa_5G162030, Csa_5G622500, Csa_4G620590, Csa_3G119740, Csa_3G730170, Csa_2G010190, Csa_1G013760, Csa_1G014360, Csa_1G045750 -> Mixed, incl. PHR1-like, and Probable zinc-ribbon domain
Csa_6G118870, Csa_6G510300, Csa_3G119740, Csa_1G014360, Csa_1G045750 -> Mixed, incl. Probable zinc-ribbon domain, and SWAP/Surp
Csa_7G419540, Csa_6G410000, Csa_6G519670, Csa_5G481620, Csa_6G518360, Csa_5G222470, Csa_5G590080, Csa_4G416180, Csa_3G002810, Csa_2G165680, Csa_2G356630, Csa_1G039890, Csa_1G265080 -> Mostly uncharacterized, incl. Positive regulation of anthocyanin metabolic process, and E3 ubiquitin-protein ligase MBR1/2-like
Csa_6G410000, Csa_5G590080, Csa_4G416180, Csa_2G165680, Csa_2G356630 -> Mixed, incl. Positive regulation of anthocyanin metabolic process, and E3 ubiquitin-protein ligase MBR1/2-like
Csa_7G419540, Csa_6G519670, Csa_5G481620, Csa_1G039890, Csa_1G265080 -> Mixed, incl. Sterile alpha motif domain, and Circadian regulation of translation
Csa_7G047290, Csa_7G073780, Csa_7G234670, Csa_7G336500, Csa_6G190490, Csa_6G306300, Csa_6G525510, Csa_5G605060, Csa_3G589570, Csa_3G182760, Csa_3G817210, Csa_3G872750, Csa_2G120400, Csa_2G011470, Csa_3G852550, Csa_2G379290, Csa_1G002680, Csa_1G103250, Csa_1G524680 -> Mixed, incl. Putative transcription factor GTE, bromodomain, and TFIIS/LEDGF domain superfamily
Csa_7G047290, Csa_7G336500, Csa_6G190490, Csa_6G525510, Csa_3G589570, Csa_3G182760, Csa_3G817210, Csa_3G872750, Csa_2G120400, Csa_3G852550, Csa_2G379290, Csa_1G002680, Csa_1G103250 -> Mixed, incl. Putative transcription factor GTE, bromodomain, and TFIIS/LEDGF domain superfamily
Csa_6G525510, Csa_3G589570, Csa_3G182760, Csa_2G120400, Csa_3G852550, Csa_2G379290, Csa_1G103250 -> Mixed, incl. WPP domain-associated protein, and Putative transcription factor GTE, bromodomain
Csa_7G073780, Csa_7G234670, Csa_6G306300, Csa_5G605060, Csa_2G011470, Csa_1G524680 -> Mixed, incl. Low-temperature-induced 78kDa/65kDa, and Protein of unknown function (DUF1645)
Csa_6G520400, Csa_3G257600, Csa_2G376790, Csa_1G042230, Csa_1G600200 -> Peptidyl-tRNA hydrolase, conserved site, and 2-5 RNA ligase superfamily
Csa_7G066270, Csa_6G051470, Csa_7G448720, Csa_6G319780, Csa_6G507480, Csa_6G516630, Csa_6G519530, Csa_6G507420, Csa_6G517400, Csa_5G026190, Csa_6G520250, Csa_5G505210, Csa_5G177090, Csa_5G180860, Csa_5G416260, Csa_5G440130, Csa_5G608610, Csa_4G011600, Csa_5G546590, Csa_4G011660, Csa_5G608040, Csa_4G043830, Csa_4G049100, Csa_4G453640, Csa_4G646080, Csa_3G088430, Csa_3G171870, Csa_3G179150, Csa_3G183290, Csa_3G150030, Csa_3G159440, Csa_3G628230, Csa_3G172375, Csa_3G810530, Csa_2G035530, Csa_2G021680, Csa_2G249790, Csa_1G024950, Csa_1G042150, Csa_1G064750, Csa_1G028070, Csa_1G423280, Csa_1G070580, Csa_1G597720, Csf-2 -> Mostly uncharacterized, incl. Pathogenesis-related protein Bet v I family, and Salt stress response/antifungal
Csa_7G066270, Csa_7G448720, Csa_6G319780, Csa_6G507480, Csa_6G516630, Csa_6G519530, Csa_6G517400, Csa_5G026190, Csa_6G520250, Csa_5G505210, Csa_5G177090, Csa_5G416260, Csa_5G440130, Csa_5G608610, Csa_4G011600, Csa_5G546590, Csa_4G011660, Csa_5G608040, Csa_4G043830, Csa_4G049100, Csa_3G088430, Csa_3G171870, Csa_3G179150, Csa_3G150030, Csa_3G159440, Csa_3G172375, Csa_3G810530, Csa_2G021680, Csa_2G249790, Csa_1G024950, Csa_1G042150, Csa_1G070580, Csf-2 -> Mostly uncharacterized, incl. Pathogenesis-related protein Bet v I family, and Domain of unknown function DUF4005
Csa_6G319780, Csa_6G507480, Csa_6G516630, Csa_6G519530, Csa_6G517400, Csa_5G026190, Csa_6G520250, Csa_5G505210, Csa_5G177090, Csa_5G416260, Csa_5G608610, Csa_4G011600, Csa_5G546590, Csa_4G011660, Csa_5G608040, Csa_4G043830, Csa_4G049100, Csa_3G171870, Csa_3G179150, Csa_3G159440, Csa_3G172375, Csa_2G249790, Csa_1G024950, Csa_1G042150, Csa_1G070580, Csf-2 -> Mixed, incl. Pathogenesis-related protein Bet v I family, and Domain of unknown function DUF4378
Csa_6G319780, Csa_6G507480, Csa_6G519530, Csa_5G026190, Csa_5G505210, Csa_5G177090, Csa_4G011600, Csa_4G011660, Csa_5G608040, Csa_4G043830, Csa_4G049100, Csa_3G171870, Csa_3G179150, Csa_3G159440, Csa_3G172375, Csa_2G249790, Csa_1G070580 -> Mixed, incl. Pathogenesis-related protein Bet v I family, and PLD-regulated protein1-like
Csa_6G319780, Csa_6G507480, Csa_6G519530, Csa_5G026190, Csa_5G505210, Csa_5G177090, Csa_4G011660, Csa_4G049100, Csa_3G171870, Csa_3G179150, Csa_3G159440, Csa_1G070580 -> Mixed, incl. Pathogenesis-related protein Bet v I family, and PLD-regulated protein1-like
Csa_6G319780, Csa_6G507480, Csa_5G505210, Csa_5G177090, Csa_4G049100, Csa_1G070580 -> Mixed, incl. PLD-regulated protein1-like, and Protein BPS1
Csa_4G011600, Csa_5G608040, Csa_4G043830, Csa_3G172375, Csa_2G249790 -> Mixed, incl. FBD domain, and Pathogenesis-related protein Bet v I family
Csa_6G517400, Csa_6G520250, Csa_5G416260, Csa_1G024950, Csa_1G042150, Csf-2 -> Mixed, incl. Pistil-specific extensin-like protein, and At4g28100-like
Csa_7G066270, Csa_7G448720, Csa_5G440130, Csa_3G088430, Csa_3G810530 -> Mixed, incl. Transcription factor SAC51-like, and Myb/SANT-like DNA-binding domain
Csa_6G051470, Csa_6G507420, Csa_5G180860, Csa_4G453640, Csa_4G646080, Csa_3G183290, Csa_3G628230, Csa_2G035530, Csa_1G064750, Csa_1G028070, Csa_1G423280, Csa_1G597720 -> Mostly uncharacterized, incl. FCS-Like Zinc finger 12/13/14, and Protein DYAD/AMEIOTIC 1
Csa_6G507420, Csa_5G180860, Csa_4G646080, Csa_3G183290, Csa_2G035530, Csa_1G064750, Csa_1G423280 -> Mixed, incl. Uncharacterized protein At1g76660-like, and Domain unknown function DUF295
Csa_7G048630, Csa_7G037650, Csa_7G450580, Csa_6G094680, Csa_6G046470, Csa_7G425930, Csa_7G447060, Csa_6G094700, Csa_6G191280, Csa_6G516730, Csa_6G426920, Csa_5G189920, Csa_5G512960, Csa_5G568820, Csa_4G028990, Csa_4G192080, Csa_4G664450, Csa_3G002970, Csa_4G637150, Csa_4G304230, Csa_3G171130, Csa_3G214050, Csa_3G251950, Csa_3G535630, Csa_3G146330, Csa_3G180400, Csa_3G733250, Csa_3G239260, Csa_3G588480, Csa_3G822310, Csa_3G236040, Csa_3G824200, Csa_3G748240, Csa_3G879510, Csa_3G733260, Csa_3G901190, Csa_2G060490, Csa_2G110240, Csa_2G173580, Csa_2G222130, Csa_2G234570, Csa_2G138190, Csa_2G370440, Csa_2G354880, Csa_1G011500, Csa_2G279230, Csa_1G031790, Csa_1G039050, Csa_2G354030, Csa_1G065950, Csa_1G043170, Csa_1G425890, Csa_1G013790, Csa_1G045890, Csa_1G629010, Csa_1G523110 -> Mostly uncharacterized, incl. Ceramidase activity, and Regulation of proton transport
Csa_7G048630, Csa_7G450580, Csa_6G094680, Csa_6G046470, Csa_7G425930, Csa_7G447060, Csa_6G094700, Csa_6G191280, Csa_6G516730, Csa_6G426920, Csa_5G189920, Csa_5G512960, Csa_5G568820, Csa_4G028990, Csa_4G192080, Csa_4G664450, Csa_3G002970, Csa_4G637150, Csa_4G304230, Csa_3G171130, Csa_3G214050, Csa_3G251950, Csa_3G535630, Csa_3G146330, Csa_3G733250, Csa_3G239260, Csa_3G588480, Csa_3G822310, Csa_3G236040, Csa_3G824200, Csa_3G748240, Csa_3G879510, Csa_3G733260, Csa_2G060490, Csa_2G110240, Csa_2G173580, Csa_2G234570, Csa_2G138190, Csa_2G370440, Csa_2G354880, Csa_1G011500, Csa_2G279230, Csa_1G031790, Csa_2G354030, Csa_1G065950, Csa_1G043170, Csa_1G425890, Csa_1G013790, Csa_1G045890, Csa_1G629010, Csa_1G523110 -> Mostly uncharacterized, incl. Ceramidase activity, and Regulation of proton transport
Csa_7G048630, Csa_7G450580, Csa_6G046470, Csa_7G425930, Csa_7G447060, Csa_6G094700, Csa_6G191280, Csa_6G426920, Csa_5G189920, Csa_5G512960, Csa_5G568820, Csa_4G028990, Csa_4G192080, Csa_4G664450, Csa_3G002970, Csa_4G304230, Csa_3G171130, Csa_3G251950, Csa_3G535630, Csa_3G146330, Csa_3G239260, Csa_3G588480, Csa_3G822310, Csa_3G236040, Csa_2G060490, Csa_2G173580, Csa_2G234570, Csa_2G370440, Csa_1G011500, Csa_2G279230, Csa_2G354030, Csa_1G043170, Csa_1G425890, Csa_1G523110 -> Mostly uncharacterized, incl. Transmembrane protein At5g59350-like, and Ceramidase activity
Csa_7G048630, Csa_7G450580, Csa_7G425930, Csa_7G447060, Csa_6G094700, Csa_6G191280, Csa_5G512960, Csa_4G028990, Csa_4G192080, Csa_4G664450, Csa_3G002970, Csa_3G171130, Csa_3G588480, Csa_3G236040, Csa_2G060490, Csa_2G234570, Csa_2G370440, Csa_1G043170, Csa_1G425890, Csa_1G523110 -> Mostly uncharacterized, incl. Transmembrane protein At5g59350-like, and At3g27210-like
Csa_7G425930, Csa_4G028990, Csa_4G664450, Csa_3G588480, Csa_3G236040, Csa_2G060490, Csa_1G043170 -> Mixed, incl. At3g27210-like, and VQ motif-containing protein 15/22
Csa_7G048630, Csa_7G450580, Csa_6G191280, Csa_4G192080, Csa_3G171130, Csa_2G234570 -> Mixed, incl. Transmembrane protein At5g59350-like, and Transmembrane protein At4g13530-like
